Path2Models BMID000000141588: Pentose and glucuronate interconversions
Organism: Meyerozyma guilliermondii (strain ATCC 6260 / CBS 566 / DSM 6381 / JCM 1539 / NBRC 10279 / NRRL Y-324)
6 reactions and 9 genes.
The model assigns no subsystems; reactions are grouped by the KEGG pathway of their KEGG reaction, so a group may be only a fragment of its pathway. Arrows are two-way because the pipeline did not curate directions.

1. D-Ribulose-5-phosphate 3-epimerase, EC 5.1.3.1
   D-xylulose 5-phosphate(2-) ⇌ D-ribulose 5-phosphate(2-)  (intracellular)
   Genes: PGUG_00951
   KEGG R01529

2. ATP:D-xylulose 5-phosphotransferase, EC 2.7.1.17
   H(+) + D-xylulose 5-phosphate(2-) + ADP ⇌ ATP + D-Xylulose  (intracellular)
   Genes: XKS1 [PGUG_05363]
   KEGG R01639

3. Xylitol:NAD+ 2-oxidoreductase (D-xylulose-forming), EC 1.1.1.9
   H(+) + NADH(2-) + D-Xylulose ⇌ xylitol + NAD(+)  (intracellular)
   Genes: XYL2 [PGUG_05726]
   KEGG R01896

4. 2-Dehydro-3-deoxy-D-gluconate:NAD+ 5-oxidoreductase, EC 1.1.1.125, 1.1.1.127
   H(+) + NADH(2-) + 3-deoxy-D-glycero-hexo-2,5-diulosonate ⇌ 2-dehydro-3-deoxy-D-gluconate + NAD(+)  (intracellular)
   Genes: PGUG_00181
   KEGG R01542

5. UTP:alpha-D-glucose-1-phosphate uridylyltransferase, EC 2.7.7.9
   H(+) + diphosphate(3-) + UDP-D-glucose(2-) ⇌ H(+) + UTP (3-) + alpha-D-glucose 1-phosphate(2-)  (intracellular)
   Genes: UGP1 [PGUG_04266]
   KEGG R00289

6. 2,5-dioxopentanoate:NADP+ 5-oxidoreductase, EC 1.2.1.-, 1.2.1.26, 1.2.1.3
   H2O + NADP(+) + 2,5-dioxopentanoate ⇌ 2 H(+) + 2-oxoglutarate + NADPH  (intracellular)
   Genes: PGUG_02417 or PGUG_02735 or ALD5 [PGUG_03008] or PGUG_05452
   KEGG R00264